Organism: Streptomyces alkaliphilus. Proteins placed by automatic annotation (unreviewed entries).

Member. Genes: FNQ90_09240 (A0A7W3Y141)
  1,2-di-(9Z-octadecenoyl)-sn-glycero-3-cytidine-5'-diphosphate + 1D-myo-inositol 3-phosphate = 1,2-di-(9Z-octadecenoyl)-sn-glycero-3-phospho-(1D-myo-inositol-3-phosphate) + CMP + H(+) [RHEA:61216]
  a CDP-1,2-diacyl-sn-glycerol + 1D-myo-inositol 3-phosphate = a 1,2-diacyl-sn-glycero-3-phospho-(1D-myo-inositol-3-phosphate) + CMP + H(+) [RHEA:60504]

Pathway: phosphatidylinositol phosphate biosynthesis (phospholipid metabolism) in Streptomyces alkaliphilus.
